Organism: Equus caballus

Ligands in cell-cell communication lists:
- PDYN: listed by ConnectomeDB2025; inferred from the human pair; PMID 8624732
- PENK: listed by ConnectomeDB2025; inferred from the human pair; PMID 39009835
- POMC: listed by ConnectomeDB2025; inferred from the human pair; PMID 23800967

Receptor: OPRD1